Enzyme: Icmt
Organism: Mus musculus (translated from human by orthology)
Modification: methylation

Substrates and sites (the sources may list a subunit or partner of the modifying enzyme):
1. Hras: Cys186 [HPRD; PMID 12750467]